Pathway: C5-Branched dibasic acid metabolism - Sutcliffiella horikoshii
KEGG pathway bhk00660
Organism: Sutcliffiella horikoshii (Prokaryotes > Bacteria > Bacilli > Sutcliffiella)
The steps and any description are KEGG's general ones. This genome's genes are matched to them by orthology.
Class: Metabolism > Carbohydrate metabolism

[Isoleucine biosynthesis, pyruvate => 2-oxobutanoate (module M00535, partly present)]
1) Pyruvate => (R)-2-Methylmalate. Reaction R07399. No gene is listed for this step.
2) (R)-2-Methylmalate <=> 2-Methylmaleate. (R)-2-Methylmalate <=> 2-Methylmaleate + H2O (R03896, EC 4.2.1.35). Catalysed by 3-isopropylmalate/(R)-2-methylmalate dehydratase large subunit: B4U37_08665; 3-isopropylmalate/(R)-2-methylmalate dehydratase small subunit: B4U37_08670.
3) 2-Methylmaleate <=> D-erythro-3-Methylmalate. 2-Methylmaleate + H2O <=> D-erythro-3-Methylmalate (R03898, EC 4.2.1.35). Catalysed by 3-isopropylmalate/(R)-2-methylmalate dehydratase large subunit: B4U37_08665; 3-isopropylmalate/(R)-2-methylmalate dehydratase small subunit: B4U37_08670.
4) D-erythro-3-Methylmalate <=> 2-Oxobutanoate. 2-Oxobutanoate + CO2 + NADH + H+ <=> D-erythro-3-Methylmalate + NAD+ (R00994, EC 1.1.1.85). Catalysed by 3-isopropylmalate dehydrogenase: B4U37_08660.

[Further reactions]
Pyruvate => (S)-2-Acetolactate. (S)-2-Acetolactate + CO2 <=> 2 Pyruvate (R00226, EC 2.2.1.6). Catalysed by acetolactate synthase I/II/III large subunit: B4U37_08640; acetolactate synthase I/III small subunit: B4U37_08645.
Itaconate <=> Itaconyl-CoA. ATP + Itaconate + CoA <=> ADP + Orthophosphate + Itaconyl-CoA (R02404, EC 6.2.1.5). Catalysed by succinyl-CoA synthetase alpha subunit: B4U37_09895; succinyl-CoA synthetase beta subunit: B4U37_09890.
